Fatty acid biosynthesis in Vibrio proteolyticus NBRC 13287

Class: Lipid metabolism. Proteins placed by automatic annotation (unreviewed entries).

Member: enoyl-[acyl-carrier-protein] reductase (NADH) (EC 1.3.1.9); trans-2-enoyl-CoA reductase (NAD(+)) (EC 1.3.1.44). Genes: fabV (VPR01S_07_01510, U2ZI73), fabV (VPR01S_01_04670, U3BG67)
  a 2,3-saturated acyl-[ACP] + NAD(+) = a (2E)-enoyl-[ACP] + NADH + H(+) [RHEA:10240]
  a 2,3-saturated acyl-CoA + NAD(+) = a (2E)-enoyl-CoA + NADH + H(+) [RHEA:18177]
Member: beta-ketoacyl-[acyl-carrier-protein] synthase III (EC 2.3.1.180). Genes: fabH (VPR01S_06_02090, U3A0H0), fabH (VPR01S_03_02130, U3BI21)
  malonyl-[ACP] + acetyl-CoA + H(+) = 3-oxobutanoyl-[ACP] + CO2 + CoA [RHEA:12080]
Member: 3-hydroxyacyl-[acyl-carrier-protein] dehydratase (EC 4.2.1.59); trans-2-decenoyl-[acyl-carrier-protein] isomerase (EC 5.3.3.14). Genes: fabA (VPR01S_01_00350, U3BEW1)
  a (3R)-hydroxyacyl-[ACP] = a (2E)-enoyl-[ACP] + H2O [RHEA:13097]
  (3R)-hydroxydecanoyl-[ACP] = (2E)-decenoyl-[ACP] + H2O [RHEA:41860]
  (2E)-decenoyl-[ACP] = (3Z)-decenoyl-[ACP] [RHEA:23568]
Member: 3-oxoacyl-[acyl-carrier-protein] reductase (EC 1.1.1.100). Genes: fabG (VPR01S_03_02110, U2ZF55)
  a (3R)-hydroxyacyl-[ACP] + NADP(+) = a 3-oxoacyl-[ACP] + NADPH + H(+) [RHEA:17397]
Member: beta-ketoacyl-[acyl-carrier-protein] synthase I (EC 2.3.1.41). Genes: fabB (VPR01S_02_01190, U3BGP1)
  a fatty acyl-[ACP] + malonyl-[ACP] + H(+) = a 3-oxoacyl-[ACP] + holo-[ACP] + CO2 [RHEA:22836]
  (3Z)-decenoyl-[ACP] + malonyl-[ACP] + H(+) = 3-oxo-(5Z)-dodecenoyl-[ACP] + holo-[ACP] + CO2 [RHEA:54940]
Member: beta-ketoacyl-[acyl-carrier-protein] synthase I (EC 2.3.1.41); beta-ketoacyl-[acyl-carrier-protein] synthase II (EC 2.3.1.179). Genes: fabF (VPR01S_03_02090, U3B8Z0)
  a fatty acyl-[ACP] + malonyl-[ACP] + H(+) = a 3-oxoacyl-[ACP] + holo-[ACP] + CO2 [RHEA:22836]
  (9Z)-hexadecenoyl-[ACP] + malonyl-[ACP] + H(+) = 3-oxo-(11Z)-octadecenoyl-[ACP] + holo-[ACP] + CO2 [RHEA:55040]
Other members. Genes: acpP (VPR01S_03_02100, U2ZY12), fabF (VPR01S_03_02520, U2ZZ44), accB (VPR01S_26_00180, U3A6C7), acpP (VPR01S_03_02390, U3B944)
